Clusters of the STRING functional association network
Organism: Amycolatopsis mediterranei S699

Mixed, incl. Pyridoxamine 5-phosphate oxidase, and MftR, C-terminal: RAM_RS19510, RAM_RS19515, RAM_RS19520, RAM_RS19840, RAM_RS19845, RAM_RS19850
Citrate cycle (TCA cycle), and Gamma-aminobutyric acid metabolic process: RAM_RS00965, KorB, KorA, sucC, sucD, Icd, SdhB, sdhA, SdhD, SdhC, GabT, Pyc, sdhA-2, SdhB-2, gabD2, RAM_RS12935, SdhC-2, sdhA-3, SdhB-3, gabD2-2, sucD-2, sucC-2, FadA-4, mdh, GltA, AcnA, Acs-3, RAM_RS29470, GabD-3, FumA, FumB, RAM_RS39645, GabD-4, GabT-2, RAM_RS39680, SfcA, fumC, GltA-2, GltA-3, SfcA-2, pckG
Citrate cycle (TCA cycle), and Malic oxidoreductase: KorB, KorA, sucC, sucD, Icd, SdhB, sdhA, SdhD, SdhC, Pyc, sdhA-2, SdhB-2, gabD2, RAM_RS12935, SdhC-2, sdhA-3, SdhB-3, sucD-2, sucC-2, FadA-4, mdh, GltA, AcnA, Acs-3, RAM_RS29470, FumA, FumB, RAM_RS39645, SfcA, fumC, GltA-2, GltA-3, SfcA-2, pckG
Citrate cycle (TCA cycle): KorB, KorA, sucC, sucD, SdhB, sdhA, SdhD, SdhC, sdhA-2, SdhB-2, SdhC-2, sdhA-3, SdhB-3, sucD-2, sucC-2, FadA-4, RAM_RS29470, RAM_RS39645
Succinate dehydrogenase/fumarate reductase iron-sulphur protein, and Succinate dehydrogenase/Fumarate reductase transmembrane subunit: SdhB, sdhA, SdhD, SdhC, sdhA-2, SdhB-2
Mixed, incl. L-ascorbic acid binding, and NACHT domain: RAM_RS06985, RAM_RS14660, RAM_RS17560, RAM_RS34725, RAM_RS34730, RAM_RS34735, RAM_RS42110
CoA-ligase: sucC, sucD, sucD-2, sucC-2, FadA-4
Citrate cycle (TCA cycle), and Malic oxidoreductase: Icd, Pyc, gabD2, RAM_RS12935, mdh, GltA, AcnA, Acs-3, FumA, FumB, SfcA, fumC, GltA-2, GltA-3, SfcA-2, pckG
Mixed, incl. Malate metabolic process, and Fumarase C-terminus: Icd, RAM_RS12935, mdh, AcnA, FumA, FumB, SfcA, fumC, GltA-2, GltA-3, SfcA-2
Malate metabolic process, and Fumarase C-terminus: RAM_RS12935, mdh, SfcA, fumC, SfcA-2
Gluconeogenesis, and Citrate synthase: Pyc, gabD2, GltA, Acs-3, pckG
Gamma-aminobutyric acid metabolic process, and Tyrosine metabolism: RAM_RS00965, GabT, gabD2-2, GabD-3, GabD-4, GabT-2, RAM_RS39680
Mixed, incl. Oxidoreductase activity, acting on the aldehyde or oxo group of donors, disulfide as acceptor, and Lipoyl: gcvP, gcvT, gcvH, lipA, Gor, LplA, PdhD-2, lipA-2, lipB, SucB, PdhD-3, PdhD-4, gcvP-2, garA, gcvH-2, PdhD-5, BkdA, RAM_RS50120, RAM_RS50135, PdhC, PdhB, PdhA, kgd, PdhA-2, PdhB-2, PdhC-2
Oxidoreductase activity, acting on the aldehyde or oxo group of donors, disulfide as acceptor, and Pyridine nucleotide-disulphide oxidoreductase, class I: Gor, PdhD-2, SucB, PdhD-3, PdhD-4, PdhD-5, BkdA, RAM_RS50120, RAM_RS50135, PdhC, PdhB, PdhA, PdhA-2, PdhB-2, PdhC-2
Oxidoreductase activity, acting on the aldehyde or oxo group of donors, disulfide as acceptor, and e3 binding domain: SucB, PdhD-3, PdhD-5, BkdA, PdhC, PdhB, PdhA, PdhA-2, PdhB-2, PdhC-2
Pyruvate dehydrogenase E1 component subunit alpha/BCKADH E1-alpha, and Transketolase, C-terminal domain: PdhC, PdhB, PdhA, PdhA-2, PdhB-2
Glycine catabolic process: gcvP, gcvT, gcvH, gcvP-2, gcvH-2
Branched-chain amino acid biosynthetic process, and Pyruvate dehydrogenase activity: IlvB, ilvD, IlvB-2, ilvH, ilvC, leuB, LeuA, leuC, leuD, AceE, LldD, aceE, IlvE, IlvB-4, PoxB, RAM_RS19270, BioW, PoxB-2, IlvE-2, Acs-2, IlvD, ackA, RAM_RS31155, PoxB-3, RAM_RS35125, IlvD-2, ilvD-2, TtuC, acsA, leuA
Valine, leucine and isoleucine biosynthesis: IlvB, ilvD, IlvB-2, ilvH, ilvC, leuB, LeuA, leuC, leuD, IlvE, IlvB-4, IlvE-2, IlvD, RAM_RS31155, IlvD-2, ilvD-2, TtuC, leuA
Branched-chain amino acid biosynthesis: ilvD, IlvB-2, ilvH, ilvC, leuB, LeuA, leuC, leuD, IlvE, IlvE-2, IlvD, ilvD-2, leuA
Branched-chain amino acid biosynthesis: ilvD, LeuA, IlvE, IlvE-2, IlvD, ilvD-2, leuA
Leucine biosynthesis, and Branched-chain amino acid biosynthesis: IlvB-2, ilvH, ilvC, leuB, leuC, leuD
Mixed, incl. Pyruvate oxidase POXB-like, PP-binding domain, and Pyruvate dehydrogenase activity: AceE, LldD, aceE, PoxB, RAM_RS19270, BioW, PoxB-2, Acs-2, ackA, PoxB-3, RAM_RS35125, acsA
Mixed, incl. Acetylation, and Acetokinase family: RAM_RS19270, BioW, Acs-2, ackA, acsA
Mixed, incl. Oxidoreduction-driven active transmembrane transporter activity, and NAD(P)H-binding: nuoA, nuoB, nuoC, nuoD, NuoE, NuoF, NuoG, nuoH, nuoI, NuoJ, nuoK, NuoL, NuoM, nuoN, RAM_RS05085, RAM_RS05885, RAM_RS10155, RAM_RS10260, CoxB, RAM_RS11085, RAM_RS11105, CoxC, QcrC, QcrA, QcrB, RAM_RS13755, ctaB, RAM_RS14225, CoxA, RAM_RS15940, RAM_RS16280, AcpP-2, RAM_RS17985, AcpP-3, RAM_RS18660, AcpP-4, RAM_RS20255, AcpP-5, RAM_RS21010, RAM_RS21135, RAM_RS21565, NuoF-2, RAM_RS23170, RAM_RS50070, CoxA-2, QcrA-2, QcrB-2, RAM_29215, RAM_RS29870, RAM_RS31425, RAM_RS32740, RAM_RS32810, RAM_33545, RAM_RS34205, RAM_RS34280, ctaJ, CoxA-3, RAM_RS43695, RAM_RS45105
Quinone binding, and NAD(P)H-binding: nuoA, nuoB, nuoC, nuoD, NuoE, NuoF, NuoG, nuoH, nuoI, NuoJ, nuoK, NuoL, NuoM, nuoN, RAM_RS05085, RAM_RS10155, RAM_RS11105, RAM_RS15940, RAM_RS16280, AcpP-2, RAM_RS17985, AcpP-3, RAM_RS18660, AcpP-4, RAM_RS20255, AcpP-5, RAM_RS21010, RAM_RS21565, NuoF-2, RAM_RS23170, RAM_RS50070, RAM_RS29870, RAM_RS31425, RAM_RS32740, RAM_RS34205, RAM_RS45105
Quinone binding, and Acyl carrier activity: nuoA, nuoB, nuoC, nuoD, NuoE, NuoF, NuoG, nuoH, nuoI, NuoJ, nuoK, NuoL, NuoM, nuoN, RAM_RS10155, RAM_RS11105, RAM_RS15940, RAM_RS16280, AcpP-2, RAM_RS17985, AcpP-3, AcpP-4, RAM_RS20255, AcpP-5, RAM_RS21010, RAM_RS21565, NuoF-2, RAM_RS29870, RAM_RS32740, RAM_RS45105
Quinone binding, and NAD(P)H-binding: nuoA, nuoB, nuoC, nuoD, NuoE, NuoF, NuoG, nuoH, nuoI, NuoJ, nuoK, NuoL, NuoM, nuoN, RAM_RS10155, RAM_RS11105, RAM_RS15940, RAM_RS16280, RAM_RS17985, RAM_RS21565, NuoF-2, RAM_RS29870, RAM_RS32740, RAM_RS45105
NADH dehydrogenase (quinone) activity, and Thioredoxin-like [2Fe-2S] ferredoxin: nuoA, nuoB, nuoC, nuoD, NuoE, NuoF, NuoG, nuoH, nuoI, NuoJ, nuoK, NuoL, NuoM, nuoN, RAM_RS11105, RAM_RS16280, RAM_RS21565, NuoF-2, RAM_RS29870
Quinone, and Proton-conducting membrane transporter: nuoA, nuoB, nuoC, nuoD, NuoE, NuoF, NuoG, nuoH, nuoI, NuoJ, nuoK, NuoL, NuoM, nuoN
Mixed, incl. MDMPI C-terminal domain, and NACHT domain: RAM_RS11650, RAM_RS14080, RAM_RS14495, RAM_RS14500, RAM_RS19565, RAM_RS20670
Acyl carrier activity: AcpP-2, AcpP-3, AcpP-4, RAM_RS20255, AcpP-5, RAM_RS21010
Mixed, incl. Respirasome, and Rieske iron-sulphur protein, C-terminal: RAM_RS05885, RAM_RS10260, CoxB, RAM_RS11085, CoxC, QcrC, QcrA, QcrB, RAM_RS13755, ctaB, RAM_RS14225, CoxA, RAM_RS21135, CoxA-2, QcrA-2, QcrB-2, RAM_29215, RAM_33545, RAM_RS34280, ctaJ, CoxA-3, RAM_RS43695
Respirasome, and Cytochrome-c oxidase activity: RAM_RS10260, CoxB, RAM_RS11085, CoxC, QcrC, QcrA, QcrB, ctaB, CoxA, RAM_RS21135, CoxA-2, QcrA-2, QcrB-2, RAM_29215, RAM_33545, CoxA-3, RAM_RS43695
Cytochrome-c oxidase activity, and Ubiquinol-cytochrome-c reductase activity: RAM_RS10260, CoxB, RAM_RS11085, CoxC, ctaB, CoxA, CoxA-2, QcrA-2, QcrB-2, RAM_29215, CoxA-3
Ubiquinol-cytochrome-c reductase activity, and Cytochrome-c oxidase activity: RAM_RS10260, RAM_RS11085, CoxA-2, QcrA-2, QcrB-2, RAM_29215
Cytochrome-c oxidase activity: CoxB, CoxC, ctaB, CoxA, CoxA-3
Ubiquinone and other terpenoid-quinone biosynthesis: menG, RAM_RS15440, RAM_RS17355, WrbA, RAM_RS32745
Mixed, incl. Peptidase M16, C-terminal, and TPR repeat: RAM_RS13130, zapE, RAM_RS30470, RAM_RS31755, RAM_RS31765
Mixed, incl. Gamma-glutamyl cyclotransferase-like superfamily, and Pyridine nucleotide-disulphide oxidoreductase, class I: RAM_RS04660, PdhD, RAM_RS04670, RAM_RS04675, RAM_RS04680
